EMBL GEMs Devosia psychrophila Cr7 05: Glycine and Serine Metabolism
Organism: Devosia psychrophila Cr7 05
9 reactions and 16 genes.
The model file names no subsystems; reactions are grouped by the subsystem or pathway that their identifiers have in BiGG, VMH, KEGG or MetaCyc, so a group may be only a fragment of its pathway.

- NADP+ + D-Serine <=> 2-Aminomalonate semialdehyde + H+ + NADPH in the cytosol. D-serine dehydrogenase, encoded by WP_046171200.1.
- NADP+ + L-Serine <=> 2-Aminomalonate semialdehyde + H+ + NADPH in the cytosol. L-serine dehydrogenase (EC 1.1.1.276), encoded by WP_046170965.1 or WP_046171200.1.
- ATP + (R)-Glycerate => D-Glycerate 2-phosphate + ADP + H+ in the cytosol. Glycerate kinase (EC 2.7.1.31), encoded by WP_046172242.1.
- 3-Phospho-D-glycerate + NAD+ => 3-Phosphohydroxypyruvate + H+ + NADH in the cytosol. Phosphoglycerate dehydrogenase (EC 1.1.1.95), encoded by WP_046169570.1 or WP_046169789.1 or WP_046170713.1 or WP_074797720.1 or WP_082102283.1.
- 3-Phosphohydroxypyruvate + L-Glutamate => 2-Oxoglutarate + O-Phospho-L-serine in the cytosol. Phosphoserine transaminase (EC 2.6.1.52), encoded by WP_046169788.1.
- H2O + O-Phospho-L-serine => Phosphate + L-Serine in the cytosol. Phosphoserine phosphatase (L-serine) (EC 3.1.3.3), encoded by WP_046173184.1.
- L-Serine + 5,6,7,8-Tetrahydrofolate <=> Glycine + H2O + 5,10-Methylenetetrahydrofolate in the cytosol. Glycine hydroxymethyltransferase, reversible (EC 2.1.2.1), encoded by WP_046172104.1.
- L-Serine => Ammonium + Pyruvate in the cytosol. L-serine deaminase (EC 4.3.1.19), encoded by WP_046171498.1 or WP_046173052.1 or WP_074797630.1.
- NAD+ + L-Threonine => L-2-Amino-3-oxobutanoate + H+ + NADH in the cytosol. L-threonine dehydrogenase (EC 1.1.1.103), encoded by WP_046169760.1 or WP_046171716.1.